Organism: Parapontixanthobacter aurantiacus. Proteins placed by automatic annotation (unreviewed entries).

Sub-pathway: FMN from riboflavin (ATP route)
Step 1 of 1: riboflavin kinase (EC 2.7.1.26); FAD synthase (EC 2.7.7.2). Genes: GRI38_11975 (A0A844ZHM2)
  riboflavin + ATP = FMN + ADP + H(+) [RHEA:14357]
  FMN + ATP + H(+) = FAD + diphosphate [RHEA:17237]

Pathway: FMN biosynthesis (cofactor biosynthesis) in Parapontixanthobacter aurantiacus.
